GMP biosynthesis in Brochothrix campestris FSL F6-1037

Class: Purine metabolism. Proteins placed by automatic annotation (unreviewed entries).

Sub-pathway: GMP from XMP (L-Gln route)
Step 1 of 1: GMP synthase (glutamine-hydrolyzing) (EC 6.3.5.2). Genes: guaA (BCAMP_01855, W7CYR4)
  XMP + L-glutamine + ATP + H2O = GMP + L-glutamate + AMP + diphosphate + 2 H(+) [RHEA:11680]
